Cell cycle organisation > organelle division > plastid division > FtsZ ring placement > assembly regulator (PARC6)
Triticum aestivum, MapMan bin assignment (PLAZA 5.0)

Identifier: 13.6.1.2.6
Parent bin: Cell cycle organisation > organelle division > plastid division > FtsZ ring placement

Genes assigned to this bin (3):
- LOC123047390 (plastid division protein CDP1, chloroplastic)
- LOC123055190 (plastid division protein CDP1, chloroplastic)
- LOC123191027 (plastid division protein CDP1, chloroplastic)
